PpGpp biosynthesis in Jeotgalicoccus meleagridis

Class: Purine metabolism. Proteins placed by automatic annotation (unreviewed entries).

Sub-pathway: ppGpp from GTP
Step 1 of 2: GTP diphosphokinase (EC 2.7.6.5). Genes: relA (JEODO184_01395, A0A6V7RK41)
  GTP + ATP = guanosine 3'-diphosphate 5'-triphosphate + AMP [RHEA:22088]

Not placed at a step:
Other members. Genes: yjbM_1 (JEODO184_00811, A0A6V7RD49), yjbM_2 (JEODO184_01775, A0A6V7RQB8)
